Organism: Zea mays NC350
Source: MaizeGDB_E2P2_NC350 E2P2 pathway table (computationally predicted pathway/genome database)

Reactions in order:
1. linoleate + dioxygen => (9S)-HPODE (EC 1.13.11.58)
   enzyme: linoleate 9S-lipoxygenase, encoded by Zm00036ab055840, Zm00036ab055850, Zm00036ab069900, Zm00036ab138080, Zm00036ab149140, Zm00036ab149170, Zm00036ab222320
2. (9S)-HPODE => 9,10-EOD + H2O (EC 4.2.1.92)
   enzyme: hydroperoxide dehydratase, encoded by Zm00036ab009880, Zm00036ab060480, Zm00036ab210760, Zm00036ab219590, Zm00036ab410370
3. 9,10-EOD + H2O => α-ketol (EC 3.3.2.-; spontaneous)
4. α-linolenate + dioxygen => 9(S)-HPOTE (EC 1.13.11)
   no enzyme is linked to this step in the database
5. 9(S)-HPOTE => 9,10-EOT + H2O (EC 4.2.1.92)
   no enzyme is linked to this step in the database

Genes (12): Zm00036ab055840, Zm00036ab055850, Zm00036ab069900, Zm00036ab138080, Zm00036ab149140, Zm00036ab149170, Zm00036ab222320, Zm00036ab009880, Zm00036ab060480, Zm00036ab210760, Zm00036ab219590, Zm00036ab410370

This is the pathway 9-lipoxygenase and 9-allene oxide synthase pathway

Identifier: PWY-5407
Synonyms: 9-lipoxygenase and 9-allene oxide synthase pathway,9-LOX and 9-AOS pathway
Pathway class: Fatty Acid Derivative Biosynthesis
Expected taxonomic range: Viridiplantae
Expected taxonomic range: Viridiplantae
References: PMID 12221977, 11696374, 11085991, 16960383

Summary (from the reference record of this pathway):
Lipoxygenases (LOX) are ubiquitous enzymes in eukaryotes. Depending on the positional specificities, they are further classified as 9-LOX and 13-LOX, converting poly unsaturated fatty acids to 9-hydroperoxides and 13-hydroperoxides, respectively. In plants, most reported LOXs are 13-LOXs, which is important in the biosynthesis of plant hormone jasmonic acid. Interestingly, potato has strong 9-lipoxygenase (9-LOX) activity. The major metabolism products from the 9-LOX derived hydroperoxides 9-HPOD and 9-HPOT are divinyl ethers and epoxy alcohols via the activities of divinyl ether synthase (DES) and epoxy alcohol synthase (EAS), respectively. Divinyl ethers and epoxy alcohols are potato defense compounds. In addition to DES and EAS, a 9-allene oxide synthase (9-AOS) activity has been reported. To date, 9-AOS has only been detected in a few plants including tomato, barley and potato. The limited tissue distribution of 9-AOS suggested their specialized function in plant development control, rather than ubiquitous defensive roles as DES and EAS. It was shown that the alpha-ketol produced from 9-HPOT in Lemna paucicostata and Pharbitis nil functions as a component of a flower-inducing factor.
